Redox homeostasis > thiol-based redox regulation > peroxiredoxin activities > typical 2-Cys peroxiredoxin (2-CysPrx)
Hordeum vulgare, MapMan bin assignment (PLAZA 5.0)

Identifier: 10.4.2.1
Parent bin: Redox homeostasis > thiol-based redox regulation > peroxiredoxin activities

Genes assigned to this bin (1):
- Horvu_MOREX_2H01G443100
